EIF5A hypusination in Colletotrichum shisoi

Class: Protein modification. Proteins placed by automatic annotation (unreviewed entries).

Member: deoxyhypusine monooxygenase (EC 1.14.99.29). Genes: LIA1 (CSHISOI_03276, A0A5Q4BYN6)
  [eIF5A protein]-deoxyhypusine + AH2 + O2 = [eIF5A protein]-hypusine + A + H2O [RHEA:14101]
